Type VI secretion system in Xanthomonas oryzae pv. oryzae PXO99A

Genome GCF_000019585.2 (Gammaproteobacteria); 17 of 25 orthologous groups present.

- TssA, Type VI secretion system cap component TssA/VasJ/EvfE, contains ImpA_N domain (COG3515): PXO_RS06175 (WP_011409224.1, 357 aa), PXO_RS07430 (WP_012444505.1, 342 aa)
- TssB, Type VI secretion system sheath component TssB/VipA/Hcp2 (COG3516): PXO_RS07320 (WP_024711387.1, 168 aa), PXO_RS17625 (WP_011259944.1, 166 aa)
- TssC, Type VI secretion system sheath component TssC/VipB (COG3517): PXO_RS07325 (WP_027703472.1, 504 aa), PXO_RS17620 (WP_011259943.1, 498 aa)
- TssD, Type VI secretion system tube protein TssD/Hcp (COG3157): PXO_RS07330 (WP_011259605.1, 167 aa), PXO_RS17615 (WP_003467612.1, 165 aa)
- TssE, Type VI secretion system baseplate component TssE (COG3518): PXO_RS07340 (WP_011259603.1, 167 aa), PXO_RS17610 (WP_011259942.1, 162 aa)
- TssF, Type VI secretion system baseplate component TssF/VasA (COG3519): PXO_RS07345 (WP_012444494.1, 625 aa), PXO_RS17605 (WP_011259941.1, 611 aa)
- TssG, Type VI secretion system baseplate component TssG (COG3520): PXO_RS07350 (WP_012444495.1, 336 aa), PXO_RS17600 (WP_012445670.1, 363 aa)
- TssI, Type VI secretion system spike component VgrG/TssI (COG3501): PXO_RS00965 (WP_012443698.1, 906 aa), PXO_RS04165 (WP_012444101.1, 328 aa), PXO_RS06185 (WP_115877349.1, 991 aa), PXO_RS07165 (WP_012444470.1, 748 aa), PXO_RS07300 (WP_012444489.1, 920 aa), PXO_RS07380 (WP_012444497.1, 645 aa), PXO_RS08540 (WP_012444628.1, 94 aa), PXO_RS08580 (WP_012444636.1, 920 aa), PXO_RS15315 (WP_012445376.1, 892 aa), PXO_RS17650 (WP_012445675.1, 847 aa), PXO_RS17660 (WP_229002792.1, 461 aa), PXO_RS17670 (WP_012445679.1, 587 aa), PXO_RS17705 (WP_041182740.1, 940 aa), PXO_RS19680 (WP_012445926.1, 906 aa), PXO_RS25485 (WP_229002768.1, 137 aa)
- TssJ, Type VI secretion system outer membrane lipoprotein TssJ/VasD/EvfM/SciN (COG3521): PXO_RS17635 (WP_011409206.1, 202 aa)
- TssK, Type VI secretion system baseplate component TssK/ImpJ/VasE (COG3522): PXO_RS07395 (WP_011408949.1, 445 aa), PXO_RS17640 (WP_012445673.1, 433 aa)
- TssL, Type VI secretion system membrane component TssL/VasF/DotU (COG3455): PXO_RS07400 (WP_012444499.1, 438 aa), PXO_RS17645 (WP_181687728.1, 263 aa)
- TssM, Type VI secretion system membrane component TssM/ImcF/VasK (COG3523): PXO_RS06160 (WP_027703298.1, 1245 aa), PXO_RS07405 (WP_012444500.1, 1152 aa)
- Fha1, Type VI secretion system component, contains N-terminal FHA domain (COG3456): PXO_RS07390 (WP_012444498.1, 470 aa)
- PAAR, Type VI secretion system tip component, contains N-terminal Pro-Ala-Ala-Arg (PAAR) domain (COG4104): PXO_RS01435 (WP_033013301.1, 140 aa), PXO_RS06150 (WP_012444328.1, 86 aa), PXO_RS19665 (WP_041182773.1, 87 aa), PXO_RS23915 (WP_027704109.1, 136 aa), PXO_RS25115 (WP_224229837.1, 59 aa), PXO_RS30130 (WP_229002670.1, 93 aa), PXO_RS30640 (WP_113118208.1, 41 aa), PXO_RS30645 (WP_012445919.1, 48 aa)
- TagF, Type VI secretion system regulator TagF/ImpM/SciT (COG3913): PXO_RS06165 (WP_011259979.1, 327 aa), PXO_RS07410 (WP_041182626.1, 215 aa)
- TagJ, Type VI secretion system component TagJ/ImpE (COG4455): PXO_RS07335 (WP_011259604.1, 277 aa)
- TsiV, Type VI secretion system immunity protein TsiV (COG6046): PXO_RS05975 (WP_011409252.1, 361 aa), PXO_RS05980 (WP_011409251.1, 356 aa), PXO_RS17315 (WP_075239931.1, 146 aa)
Not found in this genome: TssN (COG6047), TssO (COG6048), TagO (COG6040), Tai4 (COG6045), Tsi6 (COG6042), Tsi6 (COG6043), Tae4 (COG6044), VasL (COG6041)
